Type II secretion/Type IV pili in Polaribacter MED152

Genome GCF_000152945.2 (Bacteroidota); 2 of 27 orthologous groups present.

- PilF, Type IV pilus assembly pilotin PilF, contains TPR repeats (COG3063): MED152_RS10210 (WP_015481801.1, 1096 aa)
- PilJ, PilJ domain of type IV pilus chemoreceptor PilJ (COG6004): MED152_RS07140 (WP_015481189.1, 207 aa)
Not found in this genome: EpsS (COG6003), FimT (COG4970), GspC (COG3031), GspD (COG1450), GspE (COG2804), GspF (COG1459), GspL (COG4972), GspM (COG3166), GspN (COG6001), GspO (COG1989), GspO (COG2165), GspS (COG6002), ComE (COG4796), PulJ (COG4795), PilO (COG3167), FimV (COG3170), PilA (COG4969), PilE (COG4968), PilT (COG2805), PilV (COG4967), PilW (COG4966), PilX (COG4726), PilY1 (COG3419), PilX2 (COG6006), PilY2 (COG6005)
